Protoporphyrin-IX biosynthesis in Pedobacter ginsengisoli

Class: Porphyrin-containing compound metabolism. Proteins placed by automatic annotation (unreviewed entries).

Sub-pathway: 5-aminolevulinate from L-glutamyl-tRNA(Glu)
Step 1 of 2: glutamyl-tRNA reductase (EC 1.2.1.70). Genes: hemA (CPT03_14095, A0A2D1U7E6)
  (S)-4-amino-5-oxopentanoate + tRNA(Glu) + NADP(+) = L-glutamyl-tRNA(Glu) + NADPH + H(+) [RHEA:12344]
Step 2 of 2: glutamate-1-semialdehyde 2,1-aminomutase (EC 5.4.3.8). Genes: hemL (CPT03_14080, A0A2D1UCA9)
  (S)-4-amino-5-oxopentanoate = 5-aminolevulinate [RHEA:14265]

Sub-pathway: coproporphyrinogen-III from 5-aminolevulinate
Step 1 of 4: porphobilinogen synthase (EC 4.2.1.24). Genes: CPT03_14085 (A0A2D1U7E2)
  2 5-aminolevulinate = porphobilinogen + 2 H2O + H(+) [RHEA:24064]
Step 4 of 4: uroporphyrinogen decarboxylase (EC 4.1.1.37). Genes: hemE (CPT03_14060, A0A2D1U7D8)
  uroporphyrinogen III + 4 H(+) = coproporphyrinogen III + 4 CO2 [RHEA:19865]

Sub-pathway: protoporphyrinogen-IX from coproporphyrinogen-III (AdoMet route)
Step 1 of 1: coproporphyrinogen dehydrogenase (EC 1.3.98.3). Genes: hemN (CPT03_06405, A0A2D1U3E5)
  coproporphyrinogen III + 2 S-adenosyl-L-methionine = protoporphyrinogen IX + 2 5'-deoxyadenosine + 2 L-methionine + 2 CO2 [RHEA:15425]

Sub-pathway: protoporphyrin-IX from protoporphyrinogen-IX
Step 1 of 1. Genes: CPT03_14055 (A0A2D1U7D9)
  protoporphyrinogen IX + 3 A = protoporphyrin IX + 3 AH2 [RHEA:62000]
